Pathway: Biosynthesis of various plant secondary metabolites - Streptomyces tabacisoli
KEGG pathway stac00999
Organism: Streptomyces tabacisoli (Prokaryotes > Bacteria > Actinomycetota > Streptomyces)
The steps and any description are KEGG's general ones. This genome's genes are matched to them by orthology.
Only part of this genome's gene assignments is listed here.
Class: Metabolism > Biosynthesis of other secondary metabolites

## Reactions
L-Methionine => S-Adenosyl-L-methionine. Orthophosphate + Diphosphate + S-Adenosyl-L-methionine <=> ATP + L-Methionine + H2O (R00177, EC 2.5.1.6). Catalysed by S-adenosylmethionine synthetase: metK (ABII15_06560), metK (ABII15_38880).
cis-beta-D-Glucosyl-2-hydroxycinnamate => cis-2-Hydroxycinnamate. cis-beta-D-Glucosyl-2-hydroxycinnamate + H2O <=> cis-2-Hydroxycinnamate + D-Glucose (R04998, EC 3.2.1.21). Catalysed by beta-glucosidase: ABII15_07990, ABII15_08020; beta-glucosidase: ABII15_01855.
